A KEGG organism pathway
Organism: Humibacter ginsenosidimutans (Prokaryotes > Bacteria > Actinomycetota > Humibacter)
Derived from the reference map by orthology, which does not show that the pathway is active here.
Only part of this genome's gene assignments is listed here.

## Reactions
  trans-3-Chloro-2-propene-1-ol => trans-3-Chloroallyl aldehyde. trans-3-Chloro-2-propene-1-ol + NAD+ <=> trans-3-Chloroallyl aldehyde + NADH + H+ (R05233, EC 1.1.1.1). Catalysed by alcohol dehydrogenase, propanol-preferring: FPZ11_13050.
  cis-3-Chloro-2-propene-1-ol => cis-3-Chloroallyl aldehyde. cis-3-Chloro-2-propene-1-ol + NAD+ <=> cis-3-Chloroallyl aldehyde + NADH + H+ (R05234, EC 1.1.1.1). Catalysed by alcohol dehydrogenase, propanol-preferring: FPZ11_13050.

The pathway described above: Chloroalkane and chloroalkene degradation - Humibacter ginsenosidimutans
KEGG pathway huw00625
Class: Metabolism > Xenobiotics biodegradation and metabolism
